# Redox homeostasis > glutathione-based redox regulation > glutathione biosynthesis > glutathione synthetase (GS)

Organism: Oryza alta
Source: MapMan bin assignment (PLAZA 5.0)

Genes assigned to this bin (8):
- GWHGAZTO012885
- GWHGAZTO014036
- GWHGAZTO015288
- GWHGAZTO064914
- GWHGAZTO066191
- GWHGAZTO066192
- GWHGAZTO067161
- GWHGAZTO067162

Identifier: 10.3.1.2
Parent bin: Redox homeostasis > glutathione-based redox regulation > glutathione biosynthesis
